Glycerol degradation via glycerol kinase pathway in Simplicispira hankyongi

Class: Polyol metabolism. Proteins placed by automatic annotation (unreviewed entries).

Sub-pathway: sn-glycerol 3-phosphate from glycerol
Step 1 of 1: glycerol kinase (EC 2.7.1.30). Genes: glpK (D3F03_10910, A0A398C6S3)
  glycerol + ATP = sn-glycerol 3-phosphate + ADP + H(+) [RHEA:21644]
